One subsystem of EMBL GEMs Cobetia marina JCM 21022, a genome-scale metabolic model of Cobetia marina JCM 21022: 193 reactions and 6 genes (part 1 of 2).
The model file names no subsystems; reactions are grouped by the subsystem or pathway that their identifiers have in BiGG, VMH, KEGG or MetaCyc, so a group may be only a fragment of its pathway.

- 2',3'-Cyclic AMP [extracellular space] <=> 2',3'-Cyclic AMP [periplasm]. 23cAMP transport via diffusion (extracellular to periplasm), encoded by WP_084207793.1 or BFX80_RS04130 [WP_084208024_1].
- 2',3'-Cyclic CMP [extracellular space] <=> 2',3'-Cyclic CMP [periplasm]. 23cCMP transport via diffusion (extracellular to periplasm), encoded by WP_084207793.1 or BFX80_RS04130 [WP_084208024_1].
- 2',3'-Cyclic GMP [extracellular space] <=> 2',3'-Cyclic GMP [periplasm]. 23cGMP transport via diffusion (extracellular to periplasm), encoded by WP_084207793.1 or BFX80_RS04130 [WP_084208024_1].
- 2',3'-Cyclic UMP [extracellular space] <=> 2',3'-Cyclic UMP [periplasm]. 23cUMP transport via diffusion (extracellular to periplasm), encoded by WP_084207793.1 or BFX80_RS04130 [WP_084208024_1].
- 3,4-Dihydroxyphenylacetaldehyde [extracellular space] <=> 3,4-Dihydroxyphenylacetaldehyde [periplasm]. Dihydroxyphenylacetaldehyde transport via diffusion (extracellular to periplasm), encoded by WP_084207793.1 or BFX80_RS04130 [WP_084208024_1].
- 3'-AMP [extracellular space] <=> 3'-AMP [periplasm]. 3AMP transport via diffusion (extracellular to periplasm), encoded by WP_084207793.1 or BFX80_RS04130 [WP_084208024_1].
- 3'-cmp [extracellular space] <=> 3'-cmp [periplasm]. 3CMP transport via diffusion (extracellular to periplasm), encoded by WP_084207793.1 or BFX80_RS04130 [WP_084208024_1].
- 3'-GMP [extracellular space] <=> 3'-GMP [periplasm]. 3GMP transport via diffusion (extracellular to periplasm), encoded by WP_084207793.1 or BFX80_RS04130 [WP_084208024_1].
- 3 Hydroxyphenylacetic acid [extracellular space] <=> 3 Hydroxyphenylacetic acid [periplasm]. 3 hydroxyphenylacetic acid transport via diffusion extracellular to periplasm, encoded by WP_077379413.1 or BFX80_RS04130 [WP_084208024_1].
- L-alanine-D-glutamate-meso-2,6-diaminoheptanedioate [extracellular space] <=> L-alanine-D-glutamate-meso-2,6-diaminoheptanedioate [periplasm]. LalaDgluMdap (tripeptide) transport via diffusion (extracellular to periplasm), encoded by WP_084207793.1 or BFX80_RS04130 [WP_084208024_1].
- 3'-UMP [extracellular space] <=> 3'-UMP [periplasm]. 3UMP transport via diffusion (extracellular to periplasm), encoded by WP_084207793.1 or BFX80_RS04130 [WP_084208024_1].
- L-alanine-D-glutamate-meso-2,6-diaminoheptanedioate-D-alanine [extracellular space] <=> L-alanine-D-glutamate-meso-2,6-diaminoheptanedioate-D-alanine [periplasm]. LalaDgluMdapDala (pentapeptide) transport via diffusion (extracellular to periplasm), encoded by WP_084207793.1 or BFX80_RS04130 [WP_084208024_1].
- 5-Dehydro-D-gluconate [extracellular space] <=> 5-Dehydro-D-gluconate [periplasm]. 5-Dehydro-D-gluconate transport via diffusion (extracellular to periplasm), encoded by WP_084207793.1 or BFX80_RS04130 [WP_084208024_1].
- 4-Aminobutanoate [extracellular space] <=> 4-Aminobutanoate [periplasm]. 4-aminobutyrate transport via diffusion (extracellular to periplasm), encoded by WP_084207793.1 or BFX80_RS04130 [WP_084208024_1].
- Acetoacetate [extracellular space] <=> Acetoacetate [periplasm]. Acetoacetate transport via diffusion (extracellular to periplasm), encoded by BFX80_RS04130 [WP_084208024_1].
- Acetaldehyde [extracellular space] <=> Acetaldehyde [periplasm]. Acetaldehyde transport via diffusion (extracellular to periplasm), encoded by WP_084207793.1 or BFX80_RS04130 [WP_084208024_1].
- N-Acetyl-D-galactosamine 1-phosphate [extracellular space] <=> N-Acetyl-D-galactosamine 1-phosphate [periplasm]. N-acetyl-D-galactosamine 1-phosphate transport via diffusion (extracellular to periplasm), encoded by WP_084207793.1 or BFX80_RS04130 [WP_084208024_1].
- N-Acetyl-D-glucosamine 1-phosphate [extracellular space] <=> N-Acetyl-D-glucosamine 1-phosphate [periplasm]. N-acetyl-D-glucosamine 1-phosphate transport via diffusion (extracellular to periplasm), encoded by WP_084207793.1 or BFX80_RS04130 [WP_084208024_1].
- O-Acetyl-L-serine [extracellular space] <=> O-Acetyl-L-serine [periplasm]. O-Acetyl-L-serine transport via diffusion (extracellular to periplasm), encoded by WP_084207793.1 or BFX80_RS04130 [WP_084208024_1].
- Acetate [extracellular space] <=> Acetate [periplasm]. Acetate transport via diffusion (extracellular to periplasm), encoded by BFX80_RS05260 [WP_065392602_1] or WP_084207793.1 or BFX80_RS04130 [WP_084208024_1].
- Adenine [extracellular space] <=> Adenine [periplasm]. Adenine transport via diffusion (extracellular to periplasm), encoded by WP_084207793.1 or BFX80_RS04130 [WP_084208024_1].
- Agmatine [extracellular space] <=> Agmatine [periplasm]. Agmatine transport via diffusion (extracellular to periplasm), encoded by WP_084207793.1 or BFX80_RS04130 [WP_084208024_1].
- D-Alanyl-D-alanine [extracellular space] <=> D-Alanyl-D-alanine [periplasm]. D-alanyl-D-alanine (DalaDala) transport via diffusion (extracellular to periplasm), encoded by WP_084207793.1 or BFX80_RS04130 [WP_084208024_1].
- L-Alanine [extracellular space] <=> L-Alanine [periplasm]. L-alanine transport via diffusion (extracellular to periplasm), encoded by WP_084207793.1 or BFX80_RS04130 [WP_084208024_1].
- Allantoin [extracellular space] <=> Allantoin [periplasm]. Allantoin transport via diffusion (extracellular to periplasm), encoded by BFX80_RS04130 [WP_084208024_1].
- AMP [extracellular space] <=> AMP [periplasm]. AMP transport via diffusion (extracellular to periplasm), encoded by WP_084207793.1 or BFX80_RS04130 [WP_084208024_1].
- N-Acetyl-D-glucosamine(anhydrous)N-Acetylmuramic acid [extracellular space] <=> N-Acetyl-D-glucosamine(anhydrous)N-Acetylmuramic acid [periplasm]. GlcNAc-anhMurNAc transport via diffusion (extracellular to periplasm), encoded by WP_084207793.1 or BFX80_RS04130 [WP_084208024_1].
- L-Arabinose [extracellular space] <=> L-Arabinose [periplasm]. L-arabinose transport via diffusion (extracellular to periplasm), encoded by WP_084207793.1 or BFX80_RS04130 [WP_084208024_1].
- L-Arginine [extracellular space] <=> L-Arginine [periplasm]. L-arginine transport via diffusion (extracellular to periplasm), encoded by WP_084207793.1 or BFX80_RS04130 [WP_084208024_1].
- L-Asparagine [extracellular space] <=> L-Asparagine [periplasm]. L-asparagine transport via diffusion (extracellular to periplasm), encoded by WP_084207793.1 or BFX80_RS04130 [WP_084208024_1].
- Arsenite [extracellular space] <=> Arsenite [periplasm]. Arsenite transport via diffusion (extracellular to periplasm), encoded by WP_084207793.1 or BFX80_RS04130 [WP_084208024_1].
- L-Aspartate [extracellular space] <=> L-Aspartate [periplasm]. L-aspartate transport via diffusion (extracellular to periplasm), encoded by WP_084207793.1 or BFX80_RS04130 [WP_084208024_1].
- Butyrate (n-C4:0) [extracellular space] <=> Butyrate (n-C4:0) [periplasm]. Butyrate transport via diffusion (extracellular to periplasm), encoded by BFX80_RS05260 [WP_065392602_1] or WP_084207793.1 or BFX80_RS04130 [WP_084208024_1].
- Calcium [extracellular space] <=> Calcium [periplasm]. Calcium (Ca+2) transport via diffusion (extracellular to periplasm) (EC 3.6.3.8), encoded by BFX80_RS05260 [WP_065392602_1] or WP_084207793.1 or BFX80_RS04130 [WP_084208024_1].
- Cadmium [extracellular space] <=> Cadmium [periplasm]. Cadmium (Cd+2) transport via diffusion (extracellular to periplasm), encoded by BFX80_RS05260 [WP_065392602_1] or WP_084207793.1 or BFX80_RS04130 [WP_084208024_1].
- Cys-Gly [extracellular space] <=> Cys-Gly [periplasm]. L-Cysteinylglycine transport via diffusion (extracellular to periplasm), encoded by WP_084207793.1 or BFX80_RS04130 [WP_084208024_1].
- Choline [extracellular space] <=> Choline [periplasm]. Choline transport via diffusion (extracellular to periplasm), encoded by WP_084207793.1 or BFX80_RS04130 [WP_084208024_1].
- N,N'-diacetylchitobiose [extracellular space] <=> N,N'-diacetylchitobiose [periplasm]. Chitobiose transport via diffusion (extracellular to periplasm), encoded by BFX80_RS04130 [WP_084208024_1].
- Cellobiose [extracellular space] <=> Cellobiose [periplasm]. Cellobiose transport transport via diffusion extracellular to periplasm, encoded by WP_077379413.1 or BFX80_RS04130 [WP_084208024_1].
- Cellobiose [periplasm] => Cellobiose [cytosol]. Cellobiose transport via permease, no gene assigned.
- Chloride [extracellular space] <=> Chloride [periplasm]. Chloride (Cl-1) transport via diffusion (extracellular to periplasm), encoded by BFX80_RS05260 [WP_065392602_1] or WP_084207793.1 or BFX80_RS04130 [WP_084208024_1].
- CMP [extracellular space] <=> CMP [periplasm]. CMP transport via diffusion (extracellular to periplasm), encoded by WP_084207793.1 or BFX80_RS04130 [WP_084208024_1].
- Chloramphenicol [extracellular space] <=> Chloramphenicol [periplasm]. Chloramphenicol transport via diffusion (extracellular to periplasm), encoded by BFX80_RS04130 [WP_084208024_1].
- CO2 [extracellular space] <=> CO2 [periplasm]. CO2 transport via diffusion (extracellular to periplasm), encoded by BFX80_RS05260 [WP_065392602_1] or WP_084207793.1 or BFX80_RS04130 [WP_084208024_1].
- Co2+ [extracellular space] <=> Co2+ [periplasm]. Cobalt (Co+2) transport via diffusion (extracellular to periplasm), encoded by BFX80_RS05260 [WP_065392602_1] or WP_084207793.1 or BFX80_RS04130 [WP_084208024_1].
- L-Carnitine [extracellular space] <=> L-Carnitine [periplasm]. L-carnitine transport via diffusion (extracellular to periplasm), encoded by WP_084207793.1 or BFX80_RS04130 [WP_084208024_1].
- Cytosine [extracellular space] <=> Cytosine [periplasm]. Cytosine transport via diffusion (extracellular to periplasm), encoded by WP_084207793.1 or BFX80_RS04130 [WP_084208024_1].
- Cu2+ [extracellular space] <=> Cu2+ [periplasm]. Copper (Cu+2) transport via diffusion (extracellular to periplasm), encoded by BFX80_RS05260 [WP_065392602_1] or WP_084207793.1 or BFX80_RS04130 [WP_084208024_1].
- Cu+ [extracellular space] <=> Cu+ [periplasm]. Copper (Cu+1) transport via diffusion (extracellular to periplasm), encoded by BFX80_RS05260 [WP_065392602_1] or WP_084207793.1 or BFX80_RS04130 [WP_084208024_1].
- Cyanate [extracellular space] <=> Cyanate [periplasm]. Cyanate transport via diffusion (extracellular to periplasm), encoded by WP_084207793.1 or BFX80_RS04130 [WP_084208024_1].
- L-Cysteine [extracellular space] <=> L-Cysteine [periplasm]. L-cysteine transport via diffusion (extracellular to periplasm), encoded by WP_084207793.1 or BFX80_RS04130 [WP_084208024_1].
- Cytidine [extracellular space] <=> Cytidine [periplasm]. Cytidine transport via diffusion (extracellular to periplasm), encoded by WP_084207793.1 or BFX80_RS04130 [WP_084208024_1].
- D-Alanine [extracellular space] <=> D-Alanine [periplasm]. D-Alanine transport via diffusion (extracellular to periplasm), encoded by WP_084207793.1 or BFX80_RS04130 [WP_084208024_1].
- DAMP [extracellular space] <=> DAMP [periplasm]. DAMP transport via diffusion (extracellular to periplasm), encoded by WP_084207793.1 or BFX80_RS04130 [WP_084208024_1].
- D Arabinose [extracellular space] <=> D Arabinose [periplasm]. D-arabinose transport via diffusion (extracellular to periplasm), encoded by WP_077379413.1 or BFX80_RS04130 [WP_084208024_1].
- Decanoate (n-C10:0) [extracellular space] <=> Decanoate (n-C10:0) [periplasm]. Decanoate transport via diffusion (extracellular to periplasm), encoded by WP_084207793.1 or BFX80_RS04130 [WP_084208024_1].
- DCMP [extracellular space] <=> DCMP [periplasm]. DCMP transport via diffusion (extracellular to periplasm), encoded by WP_084207793.1 or BFX80_RS04130 [WP_084208024_1].
- 2-Dehydro-3-deoxy-D-gluconate [extracellular space] <=> 2-Dehydro-3-deoxy-D-gluconate [periplasm]. 2-dehydro-3-deoxy-D-gluconate transport via diffusion (extracellular to periplasm), encoded by WP_084207793.1 or BFX80_RS04130 [WP_084208024_1].
- DGMP [extracellular space] <=> DGMP [periplasm]. DGMP transport via diffusion (extracellular to periplasm), encoded by WP_084207793.1 or BFX80_RS04130 [WP_084208024_1].
- Deoxyguanosine [extracellular space] <=> Deoxyguanosine [periplasm]. Deoxyguanosine transport via diffusion (extracellular to periplasm), encoded by WP_084207793.1 or BFX80_RS04130 [WP_084208024_1].
- Dihydroxyacetone [extracellular space] <=> Dihydroxyacetone [periplasm]. Dihydroxyacetone transport via diffusion (extracellular to periplasm), encoded by WP_084207793.1 or BFX80_RS04130 [WP_084208024_1].
- DIMP [extracellular space] <=> DIMP [periplasm]. DIMP transport via diffusion (extracellular to periplasm), encoded by WP_084207793.1 or BFX80_RS04130 [WP_084208024_1].
- Deoxyinosine [extracellular space] <=> Deoxyinosine [periplasm]. Deoxyinosine transport via diffusion (extracellular to periplasm), encoded by WP_084207793.1 or BFX80_RS04130 [WP_084208024_1].
- Dopamine [extracellular space] <=> Dopamine [periplasm]. Dopamine transport via diffusion (extracellular to periplasm), encoded by WP_084207793.1 or BFX80_RS04130 [WP_084208024_1].
- Doxorubicin [extracellular space] <=> Doxorubicin [periplasm]. Doxorubicin transport via diffusion (extracellular to periplasm), encoded by BFX80_RS04130 [WP_084208024_1].
- DTMP [extracellular space] <=> DTMP [periplasm]. DTMP transport via diffusion (extracellular to periplasm), encoded by WP_084207793.1 or BFX80_RS04130 [WP_084208024_1].
- DUMP [extracellular space] <=> DUMP [periplasm]. DUMP transport via diffusion (extracellular to periplasm), encoded by WP_084207793.1 or BFX80_RS04130 [WP_084208024_1].
- Ethanolamine [extracellular space] <=> Ethanolamine [periplasm]. Ethanolamine transport via diffusion (extracellular), encoded by WP_084207793.1 or BFX80_RS04130 [WP_084208024_1].
- Ethanol [extracellular space] <=> Ethanol [periplasm]. Ethanol transport via diffusion (extracellular to periplasm), encoded by BFX80_RS05260 [WP_065392602_1] or WP_084207793.1 or BFX80_RS04130 [WP_084208024_1].
- Formaldehyde [extracellular space] <=> Formaldehyde [periplasm]. Formaldehyde transport via diffusion (extracellular to periplasm), encoded by WP_084207793.1 or BFX80_RS04130 [WP_084208024_1].
- Fe2+ [extracellular space] <=> Fe2+ [periplasm]. Iron (II) transport via diffusion (extracellular to periplasm), encoded by BFX80_RS05260 [WP_065392602_1] or WP_084207793.1 or BFX80_RS04130 [WP_084208024_1].
- Fe3+ [extracellular space] <=> Fe3+ [periplasm]. Iron (III) transport via diffusion (extracellular to periplasm), encoded by BFX80_RS05260 [WP_065392602_1] or WP_084207793.1 or BFX80_RS04130 [WP_084208024_1].
- Formate [extracellular space] <=> Formate [periplasm]. Formate transport via diffusion (extracellular to periplasm), encoded by BFX80_RS05260 [WP_065392602_1] or WP_084207793.1 or BFX80_RS04130 [WP_084208024_1].
- D-Fructose [extracellular space] <=> D-Fructose [periplasm]. D-fructose transport via diffusion (extracellular to periplasm), encoded by WP_084207793.1 or BFX80_RS04130 [WP_084208024_1].
- D-Fructuronate [extracellular space] <=> D-Fructuronate [periplasm]. D-fructuronate transport via diffusion (extracellular), encoded by WP_084207793.1 or BFX80_RS04130 [WP_084208024_1].
- Fumarate [extracellular space] <=> Fumarate [periplasm]. Fumarate transport via diffusion (extracellular to periplasm), encoded by WP_084207793.1 or BFX80_RS04130 [WP_084208024_1].
- Fusidic acid [extracellular space] <=> Fusidic acid [periplasm]. Fusidic acid transport via diffusion (extracellular to periplasm), encoded by BFX80_RS04130 [WP_084208024_1].
- D-Glucose 1-phosphate [extracellular space] <=> D-Glucose 1-phosphate [periplasm]. D-glucose 1-phosphate transport via diffusion, encoded by WP_084207793.1 or BFX80_RS04130 [WP_084208024_1].
- Sn-Glycero-3-phosphocholine [extracellular space] <=> Sn-Glycero-3-phosphocholine [periplasm]. Glycero-3-phosphocholine transport via diffusion (extracellular to periplasm), encoded by WP_084207793.1 or BFX80_RS04130 [WP_084208024_1].
- Sn-Glycero-3-phosphoethanolamine [extracellular space] <=> Sn-Glycero-3-phosphoethanolamine [periplasm]. Glycero-3-phosphoethanolamine transport via diffusion (extracellular to periplasm), encoded by WP_084207793.1 or BFX80_RS04130 [WP_084208024_1].
- Glycerophosphoglycerol [extracellular space] <=> Glycerophosphoglycerol [periplasm]. Glycerophoglycerol transport via diffusion (extracellular to periplasm), encoded by WP_084207793.1 or BFX80_RS04130 [WP_084208024_1].
- Sn-Glycero-3-phospho-1-inositol [extracellular space] <=> Sn-Glycero-3-phospho-1-inositol [periplasm]. Glycero-3-phospho-1-inositol transport via diffusion (extracellular to periplasm), encoded by WP_084207793.1 or BFX80_RS04130 [WP_084208024_1].
- Glycerophosphoserine [extracellular space] <=> Glycerophosphoserine [periplasm]. Glycerophosphserine transport via diffusion (extracellular to periplasm), encoded by WP_084207793.1 or BFX80_RS04130 [WP_084208024_1].
- Alpha-D-Galactose 1-phosphate [extracellular space] <=> Alpha-D-Galactose 1-phosphate [periplasm]. D-galactose 1-phosphate transport via diffusion (extracellular to periplasm), encoded by WP_084207793.1 or BFX80_RS04130 [WP_084208024_1].
- Beta D-Galactose [extracellular space] <=> Beta D-Galactose [periplasm]. Beta D-galactose transport via diffusion (extracellular to periplasm), encoded by WP_084207793.1 or BFX80_RS04130 [WP_084208024_1].
- D-Galactonate [extracellular space] <=> D-Galactonate [periplasm]. D-galactonate transport via diffusion (extracellular to periplasm), encoded by WP_084207793.1 or BFX80_RS04130 [WP_084208024_1].
- D-Galactarate [extracellular space] <=> D-Galactarate [periplasm]. D-galactarte transport via diffusion (extracellular to periplasm), encoded by WP_084207793.1 or BFX80_RS04130 [WP_084208024_1].
- D-Galactose [extracellular space] <=> D-Galactose [periplasm]. D-galactose transport via diffusion (extracellular to periplasm), encoded by WP_084207793.1 or BFX80_RS04130 [WP_084208024_1].
- D-Gluconate [extracellular space] <=> D-Gluconate [periplasm]. D-gluconate transport via diffusion (extracellular to periplasm), encoded by WP_084207793.1 or BFX80_RS04130 [WP_084208024_1].
- D-Glucose [extracellular space] <=> D-Glucose [periplasm]. Glucose transport via diffusion (extracellular to periplasm), encoded by WP_084207793.1 or BFX80_RS04130 [WP_084208024_1].
- D-Glucuronate 1-phosphate [extracellular space] <=> D-Glucuronate 1-phosphate [periplasm]. D-glucuronate 1-phosphate transport via diffusion (extracellular to periplasm), encoded by WP_084207793.1 or BFX80_RS04130 [WP_084208024_1].
- D-Glucuronate [extracellular space] <=> D-Glucuronate [periplasm]. D-glucuronat transport via diffusion (extracellular to periplasm), encoded by BFX80_RS05260 [WP_065392602_1] or WP_084207793.1 or BFX80_RS04130 [WP_084208024_1].
- L-Glutamine [extracellular space] <=> L-Glutamine [periplasm]. L-glutamine transport via diffusion (extracellular to periplasm), encoded by WP_084207793.1 or BFX80_RS04130 [WP_084208024_1].
- L-Glutamate [extracellular space] <=> L-Glutamate [periplasm]. L-glutamate transport via diffusion (extracellular to periplasm), encoded by WP_084207793.1 or BFX80_RS04130 [WP_084208024_1].
- Glycine betaine [extracellular space] <=> Glycine betaine [periplasm]. Glycine betaine transport via diffusion (extracellular to periplasm), encoded by WP_084207793.1 or BFX80_RS04130 [WP_084208024_1].
- Glycerol 2-phosphate [extracellular space] <=> Glycerol 2-phosphate [periplasm]. Glycerol-2-phosphate transport via diffusion (extracellular to periplasm), encoded by WP_084207793.1 or BFX80_RS04130 [WP_084208024_1].

Subsystem: Transport, Outer Membrane Porin